Regulon: Cagra.5525s0002 targets
Species: Capsella grandiflora
Database: PlantRegMap
Method: promoter scan with the factor's binding motif, no further support

Genes with the motif in their promoter (139):
Cagra.0007s0026 Cagra.0007s0030 Cagra.0007s0097 Cagra.0084s0065 Cagra.0133s0115 Cagra.0149s0006 Cagra.0179s0029 Cagra.0228s0051 Cagra.0248s0127 Cagra.0277s0012 Cagra.0301s0005 Cagra.0363s0003 Cagra.0363s0004 Cagra.0430s0016 Cagra.0430s0019 Cagra.0434s0037 Cagra.0450s0009 Cagra.0483s0010 Cagra.0487s0021 Cagra.0542s0038 Cagra.0568s0120 Cagra.0568s0149 Cagra.0570s0023 Cagra.0578s0018 Cagra.0596s0063
Cagra.0645s0004 Cagra.0645s0005 Cagra.0799s0063 Cagra.0802s0007 Cagra.0824s0053 Cagra.0897s0035 Cagra.0925s0077 Cagra.0993s0108 Cagra.1013s0052 Cagra.10445s0005 Cagra.1078s0001 Cagra.12428s0003 Cagra.13025s0002 Cagra.1305s0020 Cagra.1305s0030 Cagra.1310s0001 Cagra.1317s0059 Cagra.1317s0070 Cagra.1317s0071 Cagra.1365s0110 Cagra.1365s0111 Cagra.1372s0034 Cagra.1383s0075 Cagra.1383s0083 Cagra.14255s0002
Cagra.1472s0007 Cagra.1508s0073 Cagra.1508s0074 Cagra.1508s0106 Cagra.1582s0004 Cagra.1613s0004 Cagra.1637s0011 Cagra.16391s0002 Cagra.1671s0229 Cagra.1696s0042 Cagra.1696s0043 Cagra.1725s0038 Cagra.17308s0005 Cagra.1841s0004 Cagra.1850s0036 Cagra.1891s0021 Cagra.1912s0003 Cagra.1914s0018 Cagra.1914s0033 Cagra.1960s0001 Cagra.1968s0030 Cagra.1968s0145 Cagra.1968s0146 Cagra.2007s0013 Cagra.20132s0007
Cagra.20387s0001 Cagra.2197s0018 Cagra.2231s0008 Cagra.2235s0039 Cagra.2238s0051 Cagra.2310s0017 Cagra.2337s0001 Cagra.2350s0062 Cagra.2350s0077 Cagra.2350s0078 Cagra.2369s0001 Cagra.2374s0011 Cagra.2471s0014 Cagra.2481s0020 Cagra.2515s0015 Cagra.2515s0016 Cagra.2515s0035 Cagra.2622s0028 Cagra.2636s0016 Cagra.2774s0015 Cagra.2793s0003 Cagra.2848s0042 Cagra.2925s0016 Cagra.2991s0032 Cagra.3050s0001
Cagra.3134s0003 Cagra.3181s0019 Cagra.3517s0012 Cagra.3641s0014 Cagra.3706s0049 Cagra.3807s0002 Cagra.3930s0007 Cagra.4031s0007 Cagra.4031s0008 Cagra.4085s0001 Cagra.4122s0007 Cagra.4138s0033 Cagra.4153s0007 Cagra.4395s0016 Cagra.4395s0019 Cagra.4395s0070 Cagra.4456s0004 Cagra.4553s0031 Cagra.4586s0003 Cagra.4669s0003 Cagra.4694s0015 Cagra.4894s0028 Cagra.4909s0018 Cagra.4909s0019 Cagra.4962s0005
Cagra.5413s0002 Cagra.5588s0015 Cagra.6119s0002 Cagra.6160s0027 Cagra.6333s0001 Cagra.6333s0002 Cagra.6444s0001 Cagra.6624s0025 Cagra.6814s0004 Cagra.6952s0004 Cagra.7055s0012 Cagra.7242s0004 Cagra.7286s0012 Cagra.8472s0006
